Intestinal absorption

Organism: Plasmodium falciparum
Source: Reactome R-PFA-8963676; GO: intestinal absorption (GO:0050892)

Inferred computationally, by protein orthology, from the curated human pathway; names of forms and residue numbers follow that pathway's proteins.

Parent pathway: Digestion and absorption
Sub-pathways:
- Intestinal hexose absorption

Participating genes (sub-pathways included) (2): HT1, PF3D7_0919500